Sulfur metabolism in Tropheryma whipplei TW08 27
Subsystem of AGORA2 Tropheryma whipplei TW08 27, a genome-scale metabolic model of Tropheryma whipplei TW08 27, version 2.01. It holds 5 reactions and 7 genes.

1. S-Alkyl-L-cysteine S-oxide alkyl-sulfenate-lyase (ACOASL)
   S-Alkyl-L-cysteine S-oxide <-> 2-aminoacrylic acid + Alkyl sulfenate  (cytosol)
   Genes: qcrC [WP_011096470.1]

2. thiol-containing-reductant:hydroperoxide oxidoreductase (H2O2OR)
   2 Aryl thiol + Hydroperoxide <-> H2O + alcohol + Oxidized thiol-containing reductant (R-S-S-R)  (cytosol)
   Genes: TW_RS02735 [WP_011096461.1]

3. S-Methyl-3-phospho-1-thio-D-glycerate phosphohydrolase (MPTGPH)
   H2O + S-Methyl-3-phospho-1-thio-D-glycerate <-> H+ + S-Methyl-1-thio-D-glycerate + phosphate  (cytosol)
   Genes: TW_RS04235

4. Thioredoxin reductase (EC 1.8.1.9) (TRDRr)
   H+ + NADPH + Oxidized thioredoxin <-> NADP+ + Reduced thioredoxin  (cytosol)
   Genes: TW_RS02980 or WP_011096508.1

5. Thiosulfate thiol sulfurtransferase (TSULST)
   2 Reduced glutathione + thiosulfate(2-) <-> Oxidized glutathione + Hydrogen sulfide + Sulfite  (cytosol)
   Genes: TW_RS01870 or WP_011096304.1